# Multi-process regulation > Programmed Cell Death (PCD) system > co-regulatory protein (GILP)

Organism: Beta vulgaris subsp. vulgaris
Source: MapMan bin assignment (MapMan store resource 534)

Genes assigned to this bin (1):
- bv6_149940_mjpc

Identifier: 27.2.2
Parent bin: Multi-process regulation > Programmed Cell Death (PCD) system
